One subsystem of AGORA2 Clostridium disporicum 2789STDY5608827, a genome-scale metabolic model of Clostridium disporicum 2789STDY5608827, version 2.01: 154 reactions and 127 genes (part 2 of 2).

- ATP [cytosol] + Glycylphenylalanine [extracellular space] + H2O [cytosol] → ADP [cytosol] + Glycylphenylalanine [cytosol] + H+ [cytosol] + phosphate [cytosol]. Glycyl-L-phenylalanine transport via ABC system, encoded by ARA36_RS00075 or ARA36_RS00065 or ARA36_RS00070 or (ARA36_RS01210 or ARA36_RS01290 or ARA36_RS17115 or ARA36_RS01195 or ARA36_RS00080). MetaNetX MNXR29610.
- ATP [cytosol] + Glycylproline [extracellular space] + H2O [cytosol] → ADP [cytosol] + Glycylproline [cytosol] + H+ [cytosol] + phosphate [cytosol]. Glycyl-L-proline transport via ABC system, encoded by ARA36_RS00075 or ARA36_RS00065 or ARA36_RS00070 or (ARA36_RS00080 or ARA36_RS01195 or ARA36_RS17115 or ARA36_RS01290 or ARA36_RS01210). MetaNetX MNXR27780.
- ATP [cytosol] + Glycyl-L-tyrosine [extracellular space] + H2O [cytosol] → ADP [cytosol] + Glycyl-L-tyrosine [cytosol] + H+ [cytosol] + phosphate [cytosol]. Glycyl-L-tyrosine transport via ABC system, encoded by ARA36_RS00075 or ARA36_RS00065 or ARA36_RS00070 or (ARA36_RS01195 or ARA36_RS01290 or ARA36_RS01210 or ARA36_RS17115 or ARA36_RS00080). MetaNetX MNXR29611.
- H2O [extracellular space] ⇌ H2O [cytosol]. H2O Transport via Diffusion, no gene assigned. MetaNetX MNXR98641.
- ATP [cytosol] + H2O [cytosol] + Protoheme [extracellular space] → ADP [cytosol] + H+ [cytosol] + Protoheme [cytosol] + phosphate [cytosol]. Heme transport via ABC system (EC 3.6.3.41), no gene assigned. MetaNetX MNXR76153.
- ATP [cytosol] + H2O [cytosol] + hexanesulfonate [extracellular space] → ADP [cytosol] + H+ [cytosol] + hexanesulfonate [cytosol] + phosphate [cytosol]. hexanesulfonate transport via ABC system, encoded by ARA36_RS17450 and unknown genes. MetaNetX MNXR79916.
- ATP [cytosol] + H2O [cytosol] + Hg2+ [cytosol] → ADP [cytosol] + H+ [cytosol] + Hg2+ [extracellular space] + phosphate [cytosol]. Mercury (Hg+2) ABC transporter, encoded by ARA36_RS08760 or ARA36_RS04050 or ARA36_RS06795. MetaNetX MNXR2956.
- Hypoxanthine [extracellular space] → Hypoxanthine [cytosol]. Hypoxanthine transport irreversible, encoded by ARA36_RS05875 or ARA36_RS01785.
- H+ [extracellular space] + L-isoleucine [extracellular space] ⇌ H+ [cytosol] + L-isoleucine [cytosol]. L-isoleucine reversible transport via proton symport, encoded by ARA36_RS14370. MetaNetX MNXR3095.
- H+ [extracellular space] + Inosine [extracellular space] ⇌ H+ [cytosol] + Inosine [cytosol]. Inosine Transport in via Proton Symport, Reversible, encoded by ARA36_RS14485. MetaNetX MNXR100850.
- ATP [cytosol] + H2O [cytosol] + Isethionic acid [extracellular space] → ADP [cytosol] + H+ [cytosol] + Isethionic acid [cytosol] + phosphate [cytosol]. isethionate transport via ABC system, encoded by unknown gene and ARA36_RS17450 and unknown gene. MetaNetX MNXR3136.
- L-cysteate(1-) [extracellular space] + ATP [cytosol] + H2O [cytosol] → L-cysteate(1-) [cytosol] + ADP [cytosol] + H+ [cytosol] + phosphate [cytosol]. L-cysteate transport via ABC system, encoded by unknown gene and ARA36_RS17450 and unknown gene. MetaNetX MNXR27800.
- H+ [extracellular space] + L-leucine [extracellular space] ⇌ H+ [cytosol] + L-leucine [cytosol]. L-leucine reversible transport via proton symport, encoded by ARA36_RS14370. MetaNetX MNXR3223.
- ATP [cytosol] + H2O [cytosol] + Maltohexaose [extracellular space] → ADP [cytosol] + H+ [cytosol] + Maltohexaose [cytosol] + phosphate [cytosol]. maltohexaose transport via ABC system, encoded by ARA36_RS17185 or ARA36_RS17180 or ARA36_RS17175 or ARA36_RS17220. MetaNetX MNXR55687.
- ATP [cytosol] + H2O [cytosol] + maltotriose [extracellular space] → ADP [cytosol] + H+ [cytosol] + maltotriose [cytosol] + phosphate [cytosol]. Maltotriose transport via ABC system (EC 3.6.3), encoded by ARA36_RS17185 and ARA36_RS17175 and ARA36_RS17180 and ARA36_RS17220. MetaNetX MNXR55689.
- ATP [cytosol] + H2O [cytosol] + Maltose [extracellular space] → ADP [cytosol] + H+ [cytosol] + Maltose [cytosol] + phosphate [cytosol]. maltose transport via ABC system (EC 3.6.3.19), encoded by ARA36_RS17175 or ((ARA36_RS14195 or ARA36_RS09440 or ARA36_RS04800) and (ARA36_RS04795 or ARA36_RS14200) and ARA36_RS04805) or ARA36_RS07195 or (ARA36_RS17220 and ARA36_RS17180 and ARA36_RS17185). MetaNetX MNXR3403.
- Maltose [extracellular space] + Phosphoenolpyruvate [cytosol] → Maltose 6-phosphate [cytosol] + Pyruvate [cytosol]. maltose transport via PEP:Pyr PTS, encoded by ARA36_RS04435 and ARA36_RS12420 and ARA36_RS04435 and unknown gene. MetaNetX MNXR3404.
- ATP [cytosol] + H2O [cytosol] + mannotriose (beta-1,4) [extracellular space] → ADP [cytosol] + H+ [cytosol] + mannotriose (beta-1,4) [cytosol] + phosphate [cytosol]. mannotriose transport via ABC transporter, no gene assigned.
- ATP [cytosol] + H2O [cytosol] + D-Mannose [extracellular space] → ADP [cytosol] + H+ [cytosol] + D-Mannose [cytosol] + phosphate [cytosol]. mannose transport via ABC transporter, no gene assigned.
- D-Mannose [extracellular space] + Phosphoenolpyruvate [cytosol] → D-Mannose 6-phosphate [cytosol] + Pyruvate [cytosol]. D-mannose transport via PEP:Pyr PTS, encoded by unknown genes and ARA36_RS12420 and unknown genes. MetaNetX MNXR3429.
- ATP [cytosol] + H2O [cytosol] + Melibiose [extracellular space] → ADP [cytosol] + H+ [cytosol] + Melibiose [cytosol] + phosphate [cytosol]. melibiose transport via ABC system (import), no gene assigned.
- H+ [extracellular space] + Melibiose [extracellular space] ⇌ H+ [cytosol] + Melibiose [cytosol]. Melibiose transport in via symport, reversible, encoded by ARA36_RS06075 or ARA36_RS13145 or ARA36_RS04815. MetaNetX MNXR3479.
- ATP [cytosol] + H2O [cytosol] + L-methionyl-L-alanine [extracellular space] → ADP [cytosol] + H+ [cytosol] + L-methionyl-L-alanine [cytosol] + phosphate [cytosol]. L-methionyl-L-alanine transport via ABC system, encoded by ARA36_RS00075 or ARA36_RS00065 or ARA36_RS00070 or (ARA36_RS00080 or ARA36_RS01195 or ARA36_RS01210 or ARA36_RS01290 or ARA36_RS17115). MetaNetX MNXR79907.
- ATP [cytosol] + H2O [cytosol] + D-Methionine [extracellular space] → ADP [cytosol] + H+ [cytosol] + D-Methionine [cytosol] + phosphate [cytosol]. D-methionine transport via ABC system, encoded by ARA36_RS04315 and unknown gene and ARA36_RS04320. MetaNetX MNXR3489.
- ATP [cytosol] + H2O [cytosol] + L-Methionine Sulfoxide [extracellular space] → ADP [cytosol] + H+ [cytosol] + L-Methionine Sulfoxide [cytosol] + phosphate [cytosol]. L-methionine S-oxide transport via ABC system, encoded by ARA36_RS04315 and unknown gene and ARA36_RS04320. MetaNetX MNXR3496.
- ATP [cytosol] + H2O [cytosol] + L-methionine-R-sulfoxide [extracellular space] → ADP [cytosol] + H+ [cytosol] + L-methionine-R-sulfoxide [cytosol] + phosphate [cytosol]. L-methionine R-oxide transport via ABC system, encoded by ARA36_RS04315 and unknown gene and ARA36_RS04320. MetaNetX MNXR27805.
- ATP [cytosol] + H2O [cytosol] + L-methionine [extracellular space] → ADP [cytosol] + H+ [cytosol] + L-methionine [cytosol] + phosphate [cytosol]. L-methionine transport via ABC system, encoded by ARA36_RS04315 and unknown gene and ARA36_RS04320. MetaNetX MNXR3503.
- Menaquinone 7 [extracellular space] → Menaquinone 7 [cytosol]. Menaquinone secretion (menaquinone 7), no gene assigned. MetaNetX MNXR80882.
- D-Mannitol [extracellular space] + Phosphoenolpyruvate [cytosol] → D-Mannitol 1-phosphate [cytosol] + Pyruvate [cytosol]. mannitol transport via PEP:Pyr PTS, encoded by unknown gene and (ARA36_RS05690 or ARA36_RS05675) and unknown gene and (ARA36_RS05675 or ARA36_RS05670 or ARA36_RS05690) and ARA36_RS12420. MetaNetX MNXR38088.
- H+ [extracellular space] + Mn2+ [extracellular space] → H+ [cytosol] + Mn2+ [cytosol]. manganese transport in via proton symport, no gene assigned. MetaNetX MNXR69476.
- ATP [cytosol] + H2O [cytosol] + Molybdate [extracellular space] → ADP [cytosol] + H+ [cytosol] + Molybdate [cytosol] + phosphate [cytosol]. molybdate transport via ABC system (EC 3.6.3.29), encoded by ARA36_RS13300. MetaNetX MNXR3623.
- ATP [cytosol] + H2O [cytosol] + 3-(n-Morpholino)Propanesulfonic Acid [extracellular space] → ADP [cytosol] + H+ [cytosol] + 3-(n-Morpholino)Propanesulfonic Acid [cytosol] + phosphate [cytosol]. MOPS transport via ABC system, encoded by unknown gene and ARA36_RS17450 and unknown gene. MetaNetX MNXR79918.
- ATP [cytosol] + H2O [cytosol] + methanesulfonate [extracellular space] → ADP [cytosol] + H+ [cytosol] + methanesulfonate [cytosol] + phosphate [cytosol]. methanesulfonate transport via ABC system (periplasm), encoded by unknown gene and ARA36_RS17450 and unknown gene. MetaNetX MNXR3635.
- H+ [extracellular space] + Sodium [cytosol] ⇌ H+ [cytosol] + Sodium [extracellular space]. Sodium Proton Antiporter (H:Na Is 1:1), encoded by ARA36_RS04935 or ARA36_RS17420 or (ARA36_RS17420 and unknown gene). MetaNetX MNXR101803.
- Ammonium [extracellular space] ⇌ Ammonium [cytosol]. Transport of Ammonium ion (EC 3.2.1.18), no gene assigned. MetaNetX MNXR82602.
- NMN [extracellular space] → NMN [cytosol]. NMN permease, encoded by ARA36_RS13130. MetaNetX MNXR3830.
- H+ [extracellular space] + Nitrite [extracellular space] ⇌ H+ [cytosol] + Nitrite [cytosol]. nitrite transport in via proton symport, reversible, encoded by ARA36_RS12860 or ARA36_RS09265. MetaNetX MNXR101984.
- ATP [cytosol] + H2O [cytosol] + Nitrate [extracellular space] → ADP [cytosol] + H+ [cytosol] + Nitrate [cytosol] + phosphate [cytosol]. nitrate transport via ABC system, encoded by ARA36_RS17440. MetaNetX MNXR19979.
- O2 [extracellular space] → O2 [cytosol]. O2 transport in via diffusion, no gene assigned.
- ATP [cytosol] + H2O [cytosol] + Lead [cytosol] → ADP [cytosol] + H+ [cytosol] + Lead [extracellular space] + phosphate [cytosol]. Lead (Pb+2) ABC transporter, encoded by ARA36_RS08760 or ARA36_RS04050 or ARA36_RS06795. MetaNetX MNXR94339.
- H+ [extracellular space] + L-phenylalanine [extracellular space] ⇌ H+ [cytosol] + L-phenylalanine [cytosol]. L-phenylalanine reversible transport via proton symport, no gene assigned. MetaNetX MNXR29122.
- ATP [cytosol] + H2O [cytosol] + phosphate [extracellular space] → ADP [cytosol] + H+ [cytosol] + 2 phosphate [cytosol]. phosphate transport via ABC system (EC 3.6.3.27), encoded by ARA36_RS01745 and ARA36_RS01740 and ARA36_RS01735 and ARA36_RS01730. MetaNetX MNXR4293.
- 3 Sodium [extracellular space] + phosphate [extracellular space] → 3 Sodium [cytosol] + phosphate [cytosol]. PIt7ir, encoded by ARA36_RS17170 or ARA36_RS12385.
- ATP [cytosol] + H2O [cytosol] + L-proline [extracellular space] → ADP [cytosol] + H+ [cytosol] + phosphate [cytosol] + L-proline [cytosol]. L-proline transport via ABC system, encoded by ARA36_RS09090 or ARA36_RS16355. MetaNetX MNXR4453.
- ATP [cytosol] + H2O [cytosol] + Putrescine [extracellular space] → ADP [cytosol] + H+ [cytosol] + phosphate [cytosol] + Putrescine [cytosol]. Putrescine-ABC transport (EC 3.6.3.31), encoded by unknown gene and ARA36_RS07260 and ARA36_RS07265 and (ARA36_RS07255 or ARA36_RS12890) and unknown gene and ARA36_RS07270 and unknown gene. MetaNetX MNXR29076.
- ATP [cytosol] + H2O [cytosol] + Raffinose [extracellular space] → ADP [cytosol] + H+ [cytosol] + phosphate [cytosol] + Raffinose [cytosol]. raffinose transport via ABC system (import), no gene assigned.
- H+ [extracellular space] + Riboflavin [extracellular space] ⇌ H+ [cytosol] + Riboflavin [cytosol]. riboflavin transport in via proton symport reversible, encoded by ARA36_RS14885. MetaNetX MNXR4624.
- Phosphoenolpyruvate [cytosol] + Salicin [extracellular space] → Pyruvate [cytosol] + Salicin 6-phosphate [cytosol]. salicin transport via PEP:Pyr PTS, encoded by (ARA36_RS05640 or ARA36_RS03500 or ARA36_RS09610) and (ARA36_RS03500 or ARA36_RS05640 or ARA36_RS09610) and unknown gene and ARA36_RS12420 and (ARA36_RS03500 or ARA36_RS05640 or ARA36_RS09610). MetaNetX MNXR55898.
- Phosphoenolpyruvate [cytosol] + D-glucitol [extracellular space] → Pyruvate [cytosol] + D-Sorbitol 6-phosphate [cytosol]. D sorbitol transport via PEPPyr PTS, encoded by unknown genes and ARA36_RS12420. MetaNetX MNXR4785.
- H+ [extracellular space] + L-serine [extracellular space] ⇌ H+ [cytosol] + L-serine [cytosol]. L-serine reversible transport via proton symport, no gene assigned. MetaNetX MNXR104352.
- ATP [cytosol] + H2O [cytosol] + Siroheme [extracellular space] → ADP [cytosol] + H+ [cytosol] + phosphate [cytosol] + Siroheme [cytosol]. Siroheme transport via ABC system, no gene assigned.
- H+ [extracellular space] + sulfate [extracellular space] ⇌ H+ [cytosol] + sulfate [cytosol]. sulfate transport in via proton symport, no gene assigned. MetaNetX MNXR4870.
- ATP [cytosol] + H2O [cytosol] + Spermidine [extracellular space] → ADP [cytosol] + H+ [cytosol] + phosphate [cytosol] + Spermidine [cytosol]. spermidine transport via ABC system (EC 3.6.3.31), encoded by unknown gene and ARA36_RS07270 and unknown gene and (ARA36_RS07255 or ARA36_RS12890) and ARA36_RS07260 and unknown gene and ARA36_RS07265. MetaNetX MNXR29075.
- ATP [cytosol] + H2O [cytosol] + Stachyose [extracellular space] → ADP [cytosol] + H+ [cytosol] + phosphate [cytosol] + Stachyose [cytosol]. stachyose transport via ABC system (import), no gene assigned.
- H+ [extracellular space] + Succinate [extracellular space] ⇌ H+ [cytosol] + Succinate [cytosol]. succinate transport via proton symport, no gene assigned. MetaNetX MNXR4949.
- Phosphoenolpyruvate [cytosol] + Sucrose [extracellular space] → Pyruvate [cytosol] + Sucrose 6-phosphate [cytosol]. sucrose transport via PEP:Pyr PTS (EC 2.7.1.69), encoded by unknown gene and ARA36_RS12420 and (ARA36_RS09300 or ARA36_RS03810 or ARA36_RS05520) and (ARA36_RS05520 or ARA36_RS03810 or ARA36_RS09300). MetaNetX MNXR4963.
- ATP [cytosol] + H2O [cytosol] + sulfoacetate [extracellular space] → ADP [cytosol] + H+ [cytosol] + phosphate [cytosol] + sulfoacetate [cytosol]. sulfoacetate transport via ABC system, encoded by unknown gene and ARA36_RS17450 and unknown gene. MetaNetX MNXR4964.
- ATP [cytosol] + H2O [cytosol] + Taurine [extracellular space] → ADP [cytosol] + H+ [cytosol] + phosphate [cytosol] + Taurine [cytosol]. taurine transport via ABC system (EC 3.6.3.36), encoded by (unknown gene and ARA36_RS17450 and unknown gene) or ARA36_RS17440. MetaNetX MNXR4988.
- H+ [extracellular space] + Thymidine [extracellular space] ⇌ H+ [cytosol] + Thymidine [cytosol]. Thymidine Transport in via Proton Symport Reversible, encoded by ARA36_RS14485. MetaNetX MNXR5042.
- H+ [cytosol] + Thiamin [extracellular space] ⇌ H+ [extracellular space] + Thiamin [cytosol]. Thiamine Transport in via Proton Antiport, encoded by ARA36_RS02085. MetaNetX MNXR104829.
- Phosphoenolpyruvate [cytosol] + Trehalose [extracellular space] → Pyruvate [cytosol] + alpha,alpha-Trehalose 6-phosphate [cytosol]. trehalose transport via PEP:Pyr PTS (EC 2.7.1.69), encoded by ARA36_RS09065 and ARA36_RS12420 and ARA36_RS09065 and unknown gene. MetaNetX MNXR5126.
- H+ [extracellular space] + L-tryptophan [extracellular space] ⇌ H+ [cytosol] + L-tryptophan [cytosol]. L-tryptophan reversible transport via proton symport, encoded by ARA36_RS00900. MetaNetX MNXR5145.
- H+ [extracellular space] + L-tyrosine [extracellular space] ⇌ H+ [cytosol] + L-tyrosine [cytosol]. L-tyrosine reversible transport via proton symport, no gene assigned. MetaNetX MNXR5180.
- H+ [extracellular space] + uracil [extracellular space] → H+ [cytosol] + uracil [cytosol]. uracil transport in via proton symport, encoded by ARA36_RS02085 or ARA36_RS11625.
- Urea [extracellular space] ⇌ Urea [cytosol]. Urea Transport via Facilitate Diffusion, encoded by ARA36_RS08110. MetaNetX MNXR105156.
- H+ [extracellular space] + Uridine [extracellular space] ⇌ H+ [cytosol] + Uridine [cytosol]. Uridine Transport in via Proton Symport Reversible, encoded by ARA36_RS14485. MetaNetX MNXR5310.
- H+ [extracellular space] + L-valine [extracellular space] ⇌ H+ [cytosol] + L-valine [cytosol]. L-valine reversible transport via proton symport, encoded by ARA36_RS14370. MetaNetX MNXR5323.
- ATP [cytosol] + H2O [cytosol] + aldehydo-D-xylose [extracellular space] → ADP [cytosol] + H+ [cytosol] + phosphate [cytosol] + aldehydo-D-xylose [cytosol]. D-xylose transport via ABC system, no gene assigned. MetaNetX MNXR79874.
- aldehydo-D-xylose [extracellular space] ⇌ aldehydo-D-xylose [cytosol]. D-Xylose Reversible Transport, encoded by ARA36_RS01175. MetaNetX MNXR105270.
- ATP [cytosol] + H2O [cytosol] + Zinc [extracellular space] → ADP [cytosol] + H+ [cytosol] + phosphate [cytosol] + Zinc [cytosol]. zinc transport via ABC system (EC 3.6.3.5), encoded by ARA36_RS05870 and unknown genes. MetaNetX MNXR5385.
- L-glutamate [extracellular space] + Sodium [extracellular space] → L-glutamate [cytosol] + Sodium [cytosol]. Major Facilitator (Mfs) Tcdb:2.A.18.6.3, no gene assigned.
- L-arginine [extracellular space] + Ornithine [cytosol] ⇌ L-arginine [cytosol] + Ornithine [extracellular space]. Y+Lat2 Utilized Transport, encoded by ARA36_RS08355 or ARA36_RS06695. MetaNetX MNXR30738.
- Chloride [extracellular space] ⇌ Chloride [cytosol]. Major Facilitator(MFS) TCDB:2.A.1.14.6, encoded by ARA36_RS07170 or ARA36_RS08805. MetaNetX MNXR1218.
- ATP [cytosol] + Cu2+ [extracellular space] + H2O [cytosol] → ADP [cytosol] + Cu2+ [cytosol] + H+ [cytosol] + phosphate [cytosol]. Copper transport via ABC system (EC 3.6.3.4), encoded by ARA36_RS06795 or ARA36_RS04050 or ARA36_RS08760. MetaNetX MNXR19990.
- ATP [cytosol] + Cu2+ [cytosol] + H2O [cytosol] → ADP [cytosol] + Cu2+ [extracellular space] + H+ [cytosol] + phosphate [cytosol]. Copper export via ATPase (EC 3.6.3, 3.6.3.4), encoded by ARA36_RS08760 or ARA36_RS04050 or ARA36_RS06795. MetaNetX MNXR19990.
- potassium [extracellular space] ⇌ potassium [cytosol]. potassium transport via uniport reversible (facilitated diffusion), no gene assigned. MetaNetX MNXR3189.
- H+ [extracellular space] + potassium [cytosol] → H+ [cytosol] + potassium [extracellular space]. potassium proton antiporter irreversible, encoded by ARA36_RS00130 or ARA36_RS10015 or (ARA36_RS00135 or ARA36_RS10020 or ARA36_RS14970).
- ATP [cytosol] + H2O [cytosol] + magnesium [extracellular space] → ADP [cytosol] + H+ [cytosol] + magnesium [cytosol] + phosphate [cytosol]. magnesium transport via ABC system (EC 3.6.3.2), no gene assigned. MetaNetX MNXR3513.
- magnesium [cytosol] ⇌ magnesium [extracellular space]. magnesium transport in/out via permease (no H+), encoded by ARA36_RS15350. MetaNetX MNXR3516.
- ATP [cytosol] + H2O [cytosol] + D-ribose [cytosol] → ADP [cytosol] + H+ [cytosol] + phosphate [cytosol] + D-ribose [extracellular space]. D-ribose transport out via ABC system, encoded by ARA36_RS16320 and unknown genes. MetaNetX MNXR69860.
- ATP [cytosol] + H2O [cytosol] + D-ribose [extracellular space] → ADP [cytosol] + H+ [cytosol] + phosphate [cytosol] + D-ribose [cytosol]. D-ribose transport via ABC system (EC 3.6.3.17), encoded by ARA36_RS16320 and unknown genes. MetaNetX MNXR69860.

Subsystem: Transport, extracellular